Protein lipoylation via exogenous pathway in Lawsonibacter hominis

Class: Protein modification. Proteins placed by automatic annotation (unreviewed entries).

Sub-pathway: protein N(6)-(lipoyl)lysine from lipoate
Step 1 of 2: lipoate--protein ligase (EC 6.3.1.20). Genes: H8S57_07335 (A0A8J6JE27), H8S57_03370 (A0A8J6MEE3)
  L-lysyl-[lipoyl-carrier protein] + (R)-lipoate + ATP = N(6)-[(R)-lipoyl]-L-lysyl-[lipoyl-carrier protein] + AMP + diphosphate + H(+) [RHEA:49288]
